Organism: Gordonia humi. Proteins placed by automatic annotation (unreviewed entries).

Member: glucose-1-phosphate adenylyltransferase (EC 2.7.7.27). Genes: glgC (BKA16_003835, A0A840F457)
  alpha-D-glucose 1-phosphate + ATP + H(+) = ADP-alpha-D-glucose + diphosphate [RHEA:12120]
Other members. Genes: BKA16_002390 (A0A840EZV7)

Pathway: glycogen biosynthesis (glycan biosynthesis) in Gordonia humi.
